Glycine biosynthesis in Owenweeksia hongkongensis DSM 17368

Class: Amino-acid biosynthesis. Proteins placed by automatic annotation (unreviewed entries).

Sub-pathway: glycine from L-serine
Step 1 of 1: glycine hydroxymethyltransferase (EC 2.1.2.1). Genes: glyA (Oweho_0923, G8R3B3)
  (6R)-5,10-methylene-5,6,7,8-tetrahydrofolate + glycine + H2O = (6S)-5,6,7,8-tetrahydrofolate + L-serine [RHEA:15481]
